Nitrogen metabolism in Clostridium acetireducens DSM 10703
Subsystem of EMBL GEMs Clostridium acetireducens DSM 10703, a genome-scale metabolic model of Clostridium acetireducens DSM 10703. It holds 3 reactions and 1 gene.
The model file names no subsystems; reactions are grouped by the subsystem or pathway that their identifiers have in BiGG, VMH, KEGG or MetaCyc, so a group may be only a fragment of its pathway.

- H+ + Nitrous oxide + Nicotinamide adenine dinucleotide - reduced -> H2O + Nicotinamide adenine dinucleotide + Nitrogen in the cytosol. Nitrous oxide reductase (nadh) (EC 1.7.99.6), encoded by WP_084027577.1.
- Ubiquinol-8 [cytosol] + Nitrate [periplasm] -> Ubiquinone-8 [cytosol] + H2O [periplasm] + Nitrite [periplasm]. Nitrate reductase (Ubiquinol-8), no gene assigned.
- 3 Menaquinol 8 [cytosol] + 2 H+ [periplasm] + Nitrite [periplasm] -> 3 Menaquinone 8 [cytosol] + 2 H2O [periplasm] + Ammonium [periplasm]. Nitrite Reductase (Menaquinole-8, periplasm), no gene assigned.